Arginine and proline metabolism in Brachyspira hyodysenteriae ATCC 27164 B 78
Subsystem of EMBL GEMs Brachyspira hyodysenteriae ATCC 27164 B 78, a genome-scale metabolic model of Brachyspira hyodysenteriae ATCC 27164 B 78. It holds 22 reactions and 17 genes.
The model file names no subsystems; reactions are grouped by the subsystem or pathway that their identifiers have in BiGG, VMH, KEGG or MetaCyc, so a group may be only a fragment of its pathway.

- N2-Acetyl-L-ornithine + 2-Oxoglutarate <-> N-Acetyl-L-glutamate 5-semialdehyde + L-Glutamate in the cytosol. Acetylornithine transaminase (EC 2.6.1.11), encoded by BHYOB78_RS06890.
- N-Acetyl-L-glutamate 5-semialdehyde + NADP+ + Phosphate <-> N-Acetyl-L-glutamyl 5-phosphate + H+ + NADPH in the cytosol. N-acetyl-g-glutamyl-phosphate reductase (EC 1.2.1.38), encoded by argC.
- N-Acetyl-L-glutamate 5-semialdehyde + H2O -> Acetate + L-Glutamate 5-semialdehyde in the cytosol. N-acetylornithine deacetylase, no gene assigned.
- L-Glutamate 5-semialdehyde -> 1-Pyrroline-5-carboxylate + H+ + H2O in the cytosol. L-glutamate 5-semialdehyde dehydratase (spontaneous), spontaneous (no gene).
- 1-Pyrroline-5-carboxylate + 2 H+ + NADPH -> NADP+ + L-Proline in the cytosol. Pyrroline-5-carboxylate reductase (EC 1.5.1.2), encoded by proC.
- 1-Pyrroline-5-carboxylate + 2 H+ + NADH -> NAD+ + L-Proline in the cytosol. Pyrroline-5-carboxylate reductase(nadh) (EC 1.5.99.8), encoded by proC.
- Acetyl-CoA + L-Glutamate -> N-Acetyl-L-glutamate + CoA + H+ in the cytosol. N-acetylglutamate synthase (EC 2.3.1.1), encoded by argJ or argJ.
- N-Acetyl-L-glutamate + ATP -> N-Acetyl-L-glutamyl 5-phosphate + ADP in the cytosol. Acetylglutamate kinase (EC 2.7.2.8), encoded by argB.
- ATP + L-Glutamate -> ADP + L-Glutamate 5-phosphate in the cytosol. Glutamate 5-kinase (EC 2.7.2.11), encoded by proB.
- L-Glutamate 5-phosphate + H+ + NADPH -> L-Glutamate 5-semialdehyde + NADP+ + Phosphate in the cytosol. Glutamate-5-semialdehyde dehydrogenase (EC 1.2.1.41), encoded by BHYOB78_RS09705.
- L-Glutamate 5-phosphate + H+ + NADH -> L-Glutamate 5-semialdehyde + NAD+ + Phosphate in the cytosol. Glutamate 5 semialdehyde dehydrogenase (EC 1.2.1.41), encoded by BHYOB78_RS09705.
- Agmatine + H2O -> Putrescine + Urea in the cytosol. Agmatinase (EC 3.5.3.11), encoded by BHYOB78_RS00820.
- 2-Oxoglutarate + Putrescine -> 4-Aminobutanal + L-Glutamate in the cytosol. Putrescine Transaminase (EC 2.6.1.82), no gene assigned.
- 4-Aminobutanal + H2O + NAD+ -> 4-Aminobutanoate + 2 H+ + NADH in the cytosol. Aminobutyraldehyde dehydrogenase (EC 1.2.1.3), encoded by BHYOB78_RS07010.
- 2 ATP + L-Glutamine + H2O + Bicarbonate -> 2 ADP + Carbamoyl phosphate + L-Glutamate + 2 H+ + Phosphate in the cytosol. Carbamoyl-phosphate synthase (glutamine-hydrolysing) (EC 6.3.5.5), encoded by carA and carB.
- Carbamoyl phosphate + Ornithine <-> L-Citrulline + H+ + Phosphate in the cytosol. Ornithine carbamoyltransferase (EC 2.1.3.3), encoded by ygeW or argF.
- L-Aspartate + ATP + L-Citrulline -> AMP + N(omega)-(L-Arginino)succinate + H+ + Diphosphate in the cytosol. Argininosuccinate synthase (EC 6.3.4.5), encoded by BHYOB78_RS11770.
- N(omega)-(L-Arginino)succinate <-> L-Arginine + Fumarate in the cytosol. Argininosuccinate lyase (EC 4.3.2.1), encoded by argH.
- 5-Methylthio-D-ribose + ATP -> ADP + H+ + 5-Methylthio-5-deoxy-D-ribose 1-phosphate in the cytosol. 5-methylthioribose kinase (EC 2.7.1.100), encoded by mtnK.
- 5-Methylthio-5-deoxy-D-ribose 1-phosphate <-> 5-Methylthio-5-deoxy-D-ribulose 1-phosphate in the cytosol. 5-methylthioribose-1-phosphate isomerase (EC 5.3.1.23), encoded by BHYOB78_RS03400.
- 5-Methylthio-5-deoxy-D-ribulose 1-phosphate -> H2O + 2,3-diketo-5-methylthio-1-phosphopentane in the cytosol. 5-Methylthio-5-deoxy-D-ribulose 1-phosphate dehydratase (EC 4.2.1.109), no gene assigned.
- 3 H2O + 2 NAD+ + 2,3-diketo-5-methylthio-1-phosphopentane -> Formate + 4 H+ + 2 NADH + Phosphate + 2-keto-4-methylthiobutyrate in the cytosol. 2,3-diketo-5-methylthio-1-phosphopentane degradation reaction, no gene assigned.